MapMan bin: Chromatin organisation > nucleosome remodeling > SWI/SNF chromatin remodeling complexes > BAF-type modules > component GLTSCR
Species: Triticum turgidum
Database: MapMan bin assignment (PLAZA 5.0)
Identifier: 12.4.1.2.4
Parent bin: Chromatin organisation > nucleosome remodeling > SWI/SNF chromatin remodeling complexes > BAF-type modules

Genes assigned to this bin (2):
- TRITD5Bv1G058650
- TRITD5Av1G067230
